One subsystem of AGORA2 Lactobacillus pontis DSM 8475, a genome-scale metabolic model of Lactobacillus pontis DSM 8475, version 2.01: 13 reactions and 1 gene.
Reactions are grouped by the subsystem they have in other AGORA2 strains.

1. Hydroxybenzoate octaprenyltransferase, EC 2.5.1.39
   4-hydroxybenzoate + all-trans-Octaprenyl diphosphate → 3-Octaprenyl-4-hydroxybenzoate + Diphosphate  (cytoplasm)
   MetaNetX MNXR55621

2. Octaprenyl-hydroxybenzoate decarboxylase, EC 4.1.1.-
   3-Octaprenyl-4-hydroxybenzoate + H+ → 2-Octaprenylphenol + CO2  (cytoplasm)
   MetaNetX MNXR3978

3. R04987, EC 1.14.13.-
   2-Octaprenylphenol + H+ + NADPH + O2 → 2-Octaprenyl-6-hydroxyphenol + H2O + NADP+  (cytoplasm)
   Genes: FD34_RS01935
   MetaNetX MNXR15867

4. 2-octaprenyl-6-hydroxyphenol methylase, EC 2.1.1.222, 2.1.1.64
   2-Octaprenyl-6-hydroxyphenol + S-Adenosyl-L-methionine → 2-Octaprenyl-6-methoxyphenol + S-Adenosyl-L-homocysteine + H+  (cytoplasm)
   MetaNetX MNXR3953

5. 2-octaprenyl-6-methoxyphenol hydroxylase (anaerobic), EC 1.14.13.-
   2-Octaprenyl-6-methoxyphenol + 2 ATP + 3 H2O + NAD+ → 2-Octaprenyl-6-methoxy-1,4-benzoquinol + 2 ADP + 3 H+ + NADH + 2 phosphate  (cytoplasm)

6. 2-Octaprenyl-6-methoxy-benzoquinol methylase, EC 2.1.1.201
   2-Octaprenyl-6-methoxy-1,4-benzoquinol + S-Adenosyl-L-methionine → 2-Octaprenyl-3-methyl-6-methoxy- 1,4-benzoquinol + S-Adenosyl-L-homocysteine + H+  (cytoplasm)
   MetaNetX MNXR69584

7. 2-Octaprenyl-3-methyl-6-methoxy-1,4-benzoquinol hydroxylase (anaerobic), EC 1.14.13.-
   2-Octaprenyl-3-methyl-6-methoxy- 1,4-benzoquinol + 2 ATP + 3 H2O + NAD+ → 2-Octaprenyl-3-methyl-5-hydroxy-6-methoxy-1,4-benzoquinol + 2 ADP + 3 H+ + NADH + 2 phosphate  (cytoplasm)
   MetaNetX MNXR69587

8. 3-Dimethylubiquinonol 3-methyltransferase, EC 2.1.1.64
   2-Octaprenyl-3-methyl-5-hydroxy-6-methoxy-1,4-benzoquinol + S-Adenosyl-L-methionine → S-Adenosyl-L-homocysteine + H+ + Ubiquinol-8  (cytoplasm)
   MetaNetX MNXR1632

9. S-adenosylmethione:2-demthylmenaquinone methyltransferase (menaquinone 7), reversed, EC 2.1.1.163
   S-Adenosyl-L-homocysteine + H+ + Menaquinone 7 → 2-Demethylmenaquinone 7 + S-Adenosyl-L-methionine  (cytoplasm)
   MetaNetX MNXR81103

10. 1,4-dihydroxy-2-naphthoate polyprenyltransferase, EC 2.5.1.74
   2-Demethylmenaquinone 7 + CO2 + NADH + Diphosphate → 1,4-Dihydroxy-2-naphthoate + all-trans-Heptaprenyl diphosphate + NAD+  (cytoplasm)
   MetaNetX MNXR79883

11. 1,4-dihydroxy-2-naphthoate octaprenyltransferase, EC 2.5.1.74
   1,4-Dihydroxy-2-naphthoate + H+ + all-trans-Octaprenyl diphosphate → 2-Demethylmenaquinol 8 + CO2 + Diphosphate  (cytoplasm)
   MetaNetX MNXR55224

12. S-adenosylmethione:2-demthylmenaquinone methyltransferase (menaquinone 8)
   2-Demethylmenaquinone 8 + S-Adenosyl-L-methionine → S-Adenosyl-L-homocysteine + H+ + Menaquinone 8  (cytoplasm)

13. 2-Octaprenylphenol hydroxylase (anaerobic)
   2-Octaprenylphenol + 2 ATP + 3 H2O + NAD+ → 2-Octaprenyl-6-hydroxyphenol + 2 ADP + 3 H+ + NADH + 2 phosphate  (cytoplasm)
   MetaNetX MNXR3981

Subsystem: Ubiquinone and other terpenoid-quinone biosynthesis